Organism: Herbinix luporum SD1D, genome GCF_900070325.1 (Clostridia); 7 of 10 orthologous groups of one pathway present.

- PyrB, Asparta (COG0540; Hte carbamoyltransferase, catalytic subunit): SD1D_RS04675 (WP_058257851.1, 310 aa)
- AllB, Dihydroorotase (COG0044; EC 3.5.2.3): SD1D_RS08765 (WP_242955208.1, 431 aa)
  (S)-dihydroorotate + H2O = N-carbamoyl-L-aspartate + H(+)
- PyrD, Dihydroorotate dehydrogenase (COG0167; EC 1.3.5.2): SD1D_RS08730 (WP_058259239.1, 303 aa)
  (S)-dihydroorotate + a quinone = orotate + a quinol
- PyrE, Orotate phosphoribosyltransferase (COG0461; EC 2.4.2.10): SD1D_RS01385 (WP_058257263.1, 213 aa), SD1D_RS08725 (WP_058258558.1, 226 aa)
  orotidine 5'-phosphate + diphosphate = orotate + 5-phospho-alpha-D-ribose 1-diphosphate
- PyrF, Orotidine-5'-phosphate decarboxylase (COG0284; EC 4.1.1.23): SD1D_RS08760 (WP_058258563.1, 308 aa)
  orotidine 5'-phosphate + H(+) = UMP + CO2
- Adk, Adenylate kinase (COG0563; EC 2.7.4.3): SD1D_RS01670 (WP_058257315.1, 214 aa)
  AMP + ATP = 2 ADP
- PyrH, Uridylate kinase (COG0528; EC 2.7.4.22): SD1D_RS04380 (WP_058257796.1, 234 aa)
  UMP + ATP = UDP + ADP
Not found in this genome: PyrC (COG0418), Ndk (COG0105), PyrG (COG0504)

Pathway or system: Pyrimidine biosynthesis.
